NAD(+) biosynthesis in Momordica charantia

Class: Cofactor biosynthesis. Proteins placed by automatic annotation (unreviewed entries).

Sub-pathway: iminoaspartate from L-aspartate (oxidase route)
Step 1 of 1: L-aspartate oxidase (EC 1.4.3.16). Genes: LOC111006384 (A0A6J1BWT0)
  L-aspartate + O2 = iminosuccinate + H2O2 [RHEA:25876]

Sub-pathway: nicotinate D-ribonucleotide from nicotinate
Step 1 of 1: nicotinate phosphoribosyltransferase (EC 6.3.4.21). Genes: LOC111017912 (A0A6J1D773)
  5-phospho-alpha-D-ribose 1-diphosphate + nicotinate + ATP + H2O = nicotinate beta-D-ribonucleotide + ADP + phosphate + diphosphate [RHEA:36163]

Sub-pathway: quinolinate from iminoaspartate
Step 1 of 1: quinolinate synthase (EC 2.5.1.72). Genes: LOC111008585 (A0A6J1C564)
  iminosuccinate + dihydroxyacetone phosphate = quinolinate + phosphate + 2 H2O + H(+) [RHEA:25888]

Sub-pathway: nicotinate D-ribonucleotide from quinolinate
Step 1 of 1: nicotinate-nucleotide diphosphorylase (carboxylating) (EC 2.4.2.19). Genes: LOC111022503 (A0A6J1DM89)
  nicotinate beta-D-ribonucleotide + CO2 + diphosphate = quinolinate + 5-phospho-alpha-D-ribose 1-diphosphate + 2 H(+) [RHEA:12733]

Sub-pathway: deamido-NAD(+) from nicotinate D-ribonucleotide
Step 1 of 1: nicotinate-nucleotide adenylyltransferase (EC 2.7.7.18); nicotinamide-nucleotide adenylyltransferase (EC 2.7.7.1). Genes: LOC111013872 (A0A6J1CQP1)
  nicotinate beta-D-ribonucleotide + ATP + H(+) = deamido-NAD(+) + diphosphate [RHEA:22860]
  beta-nicotinamide D-ribonucleotide + ATP + H(+) = diphosphate + NAD(+) [RHEA:21360]

Sub-pathway: NAD(+) from deamido-NAD(+) (L-Gln route)
Step 1 of 1: NAD(+) synthase (glutamine-hydrolyzing) (EC 6.3.5.1). Genes: LOC111015310 (A0A6J1CXE6)
  deamido-NAD(+) + L-glutamine + ATP + H2O = L-glutamate + AMP + diphosphate + NAD(+) + H(+) [RHEA:24384]
